D-Amino acid metabolism - Sodalis praecaptivus
KEGG pathway sod00470
Organism: Sodalis praecaptivus (Prokaryotes > Bacteria > Enterobacteria > Sodalis)
Derived from the reference map by orthology, which does not show that the pathway is active here.
Class: Metabolism > Metabolism of other amino acids

Hydroxyproline degradation, trans-4-hydroxy-L-proline => 2-oxoglutarate (module M00948, partly present):
(1) Hydroxyproline <=> cis-4-Hydroxy-D-proline. Reaction R03296. No gene is listed for this step.
(2) cis-4-Hydroxy-D-proline => 1-Pyrroline-4-hydroxy-2-carboxylate. Reaction R11428. No gene is listed for this step.
(3) 1-Pyrroline-4-hydroxy-2-carboxylate => 2,5-Dioxopentanoate. 1-Pyrroline-4-hydroxy-2-carboxylate + H2O <=> 2,5-Dioxopentanoate + Ammonia (R02280, EC 3.5.4.22). Catalysed by 1-pyrroline-4-hydroxy-2-carboxylate deaminase: Sant_3091.
(4) 2,5-Dioxopentanoate => 2-Oxoglutarate. 2,5-Dioxopentanoate + NADP+ + H2O <=> 2-Oxoglutarate + NADPH + H+ (R00264, EC 1.2.1.26). Catalysed by 2,5-dioxopentanoate dehydrogenase: aldH (Sant_2373).

Further reactions:
- L-Arginine <=> D-Arginine (R00567, EC 5.1.1.10). Catalysed by amino-acid racemase: Sant_1269.
- L-Alanine <=> D-Alanine (R00401, EC 5.1.1.1). Catalysed by alanine racemase: alr (Sant_1806).
- D-Alanine => D-Alanyl-D-alanine. ATP + 2 D-Alanine <=> ADP + Orthophosphate + D-Alanyl-D-alanine (R01150, EC 6.3.2.4). Catalysed by D-alanine-D-alanine ligase: ddl (Sant_1380), ddl2 (Sant_2741).
- L-Glutamine <=> D-Glutamine (R00579, EC 5.1.1.10). Catalysed by amino-acid racemase: Sant_1269.
- D-Glutamate => UDP-N-acetylmuramoyl-L-alanyl-D-glutamate. ATP + UDP-N-acetylmuramoyl-L-alanine + D-Glutamate <=> ADP + Orthophosphate + UDP-N-acetylmuramoyl-L-alanyl-D-glutamate (R02783, EC 6.3.2.9). Catalysed by UDP-N-acetylmuramoylalanine--D-glutamate ligase: murD (Sant_3354).
- D-Glutamate => N-Acetyl-D-glutamate. D-Glutamate + Acetyl-CoA <=> N-Acetyl-D-glutamate + CoA (R13096, EC 2.3.1.-). Catalysed by D-glutamate N-acetyltransferase: Sant_0978.
- N-Acetyl-D-glutamate <=> N-Acetyl-L-glutamate (R13097, EC 5.1.1.25). Catalysed by L-Ala-D/L-Glu epimerase / N-acetyl-D-glutamate racemase: Sant_0979, Sant_1901, Sant_3089.
- L-Glutamate <=> D-Glutamate (R00260, EC 5.1.1.3). Catalysed by glutamate racemase: murI (Sant_3947).
- L-Serine <=> D-Serine (R00589, EC 5.1.1.10). Catalysed by amino-acid racemase: Sant_1269.
- L-Ornithine <=> D-Ornithine (R00672, EC 5.1.1.10). Catalysed by amino-acid racemase: Sant_1269.
- D-Phenylalanine => Phenylpyruvate. D-Phenylalanine + H2O + Quinone <=> Phenylpyruvate + Ammonia + Hydroquinone (R01374, EC 1.4.5.1). Catalysed by D-amino-acid dehydrogenase: dadA (Sant_1805).
- L-Cysteine <=> D-Cysteine (R00903, EC 5.1.1.10). Catalysed by amino-acid racemase: Sant_1269.
- D-Cysteine => Pyruvate. D-Cysteine + H2O <=> Hydrogen sulfide + Ammonia + Pyruvate (R01874, EC 4.4.1.15). Catalysed by D-cysteine desulfhydrase: yedO (Sant_2723).
- LL-2,6-Diaminoheptanedioate <=> meso-2,6-Diaminoheptanedioate (R02735, EC 5.1.1.7). Catalysed by diaminopimelate epimerase: dapF (Sant_0330).
- meso-2,6-Diaminoheptanedioate => L-Lysine. meso-2,6-Diaminoheptanedioate <=> L-Lysine + CO2 (R00451, EC 4.1.1.20). Catalysed by diaminopimelate decarboxylase: lysA (Sant_0839).
- L-Lysine <=> D-Lysine (R00460, EC 5.1.1.10). Catalysed by amino-acid racemase: Sant_1269.

Compounds on the reference map, across all species:
Pyruvate; L-Glutamate; 2-Oxoglutarate; Oxaloacetate; Glycine; L-Alanine; L-Lysine; L-Aspartate; L-Arginine; L-Glutamine; L-Serine; L-Methionine; L-Ornithine; L-Phenylalanine; Acetaldehyde; L-Cysteine; D-Alanine; Putrescine; L-Histidine; L-Proline; Phenylpyruvate; L-Threonine; D-Glutamate; D-Aspartate; 5-Aminopentanoate; 2,5-Dioxopentanoate; D-Ornithine; N-Acetyl-L-glutamate; LL-2,6-Diaminoheptanedioate; meso-2,6-Diaminoheptanedioate; UDP-N-acetylmuramoyl-L-alanyl-D-glutamate; D-Lysine; D-Serine; D-Proline; D-Arginine; D-Cysteine; D-Glutamine; D-Threonine; D-Methionine; D-Alanyl-D-alanine; 5-Amino-2-oxopentanoic acid; Hydroxyproline; 4-Methylthio-2-oxobutanoic acid; Bacitracin; Cadaverine; D-Lombricine; 5-Oxo-D-proline; D-Phenylalanine; N-Phospho-D-lombricine; 6-Amino-2-oxohexanoate; 2-Amino-4-oxopentanoic acid; cis-4-Hydroxy-D-proline; 1-Pyrroline-2-carboxylate; 5-Guanidino-2-oxopentanoate; 5-D-Glutamyl-D-glutamyl-peptide; (2R,4S)-2,4-Diaminopentanoate; O-D-Alanyl-poly(ribitol phosphate); 1-Pyrroline-4-hydroxy-2-carboxylate; D-Alanyl-alanyl-poly(glycerolphosphate); (2R,5S)-2,5-Diaminohexanoate; N-Acetyl-D-phenylalanine; 2-Amino-5-oxohexanoate; Linatine; 2-Oxo-4-hydroxy-5-aminovalerate; Pyrrole-2-carboxylate; D-Histidine; Staphylopine; (2S)-2-Amino-4-{[(1R)-1-carboxy-2-(1H-imidazol-4-yl)ethyl]amino}butanoate; N-Acetyl-D-glutamate

Related pathways:
- Glycolysis / Gluconeogenesis; Citrate cycle (TCA cycle); Alanine, aspartate and glutamate metabolism; Glycine, serine and threonine metabolism; Cysteine and methionine metabolism; Lysine biosynthesis; Lysine degradation; Arginine and proline metabolism; Histidine metabolism; Phenylalanine metabolism; Peptidoglycan biosynthesis; Pyruvate metabolism
